# Longevity regulating pathway - Cricetulus griseus (Chinese hamster)
KEGG pathway cge04211
Organism: Cricetulus griseus (Chinese hamster) (Eukaryotes > Animals > Mammals > Rodents)
Derived from the reference map by orthology, which does not show that the pathway is active here.
Class: Organismal Systems > Aging

Regulation of longevity depends on genetic and environmental factors. Caloric restriction (CR), that is limiting food intake, is recognized in mammals as the best characterized and most reproducible strategy for extending lifespan. Four pathways have been implicated in mediating the CR effect. These are the insulin like growth factor (IGF-1)/insulin signaling pathway, the sirtuin pathway, the adenosine monophosphate (AMP) activated protein kinase (AMPK) pathway and the target of rapamycin (TOR) pathway. The collective response of these pathways to CR is believed to promote cellular fitness and ultimately longevity via activation of autophagy, stress defense mechanisms, and survival pathways while attenuating proinflammatory mediators and cellular growth. Furthermore, there is evidence supporting that life span extension can be achieved with pharmacologic agents that mimic the effects of caloric restriction, such as rapamycin, via mTOR signaling blockade, resveratrol, by activating SIRT1 activity, and metformin, which seems to be a robust stimulator of AMPK activity. As an aging suppressor, Klotho is an important molecule in aging processes and its overexpression results in longevity.

## Interactions and regulation (reference wiring, genes placed by orthology)
Key: -> activation, -| inhibition, => induced expression, =| repressed expression, --- binding, -+- dissociation, ..> indirect effect, -/- lost interaction, ... state change.
Kl -| Insr; Irs1 group (Irs1, Irs2, 100751390 [IRS3], 100773159 [IRS4])
Insr -> Irs1 group
Irs1 group -> Pik3ca group (Pik3ca, Pik3cb, Pik3cd, Pik3r1, Pik3r2, 100774067 [PIK3R1_2_3])
Pik3ca group -> Phosphatidylinositol-3,4,5-trisphosphate
Phosphatidylinositol-3,4,5-trisphosphate -> Akt3/Akt2/Akt1
Akt3/Akt2/Akt1 -> Adcy1 group (Adcy1, Adcy2, Adcy3, Adcy4, Adcy5, Adcy6, Adcy7, Adcy9, 113837458 [ADCY8])
Akt3/Akt2/Akt1 -> Mtor/Rptor/Akt1s1 (phosphorylation)
Akt3/Akt2/Akt1 -| the complex of Tsc2 + Tsc1
Akt3/Akt2/Akt1 -| Foxo1/Foxo3 (phosphorylation)
Adcy1 group -> 3',5'-Cyclic AMP
3',5'-Cyclic AMP -> Prkacb/Prkaca
Prkacb/Prkaca -| Foxo1/Foxo3 (phosphorylation)
Prkacb/Prkaca => Ehmt1/Ehmt2
Foxo1/Foxo3 => Sod2; Cat; Atg5
the complex of Tsc2 + Tsc1 -| Rheb
Rheb -> Mtor/Rptor/Akt1s1
Mtor/Rptor/Akt1s1 -> Rps6kb1/Rps6kb2 (phosphorylation)
Mtor/Rptor/Akt1s1 -| the complex of Ulk1 + Rb1cc1 + Atg13 + Atg101; Eif4ebp1 (phosphorylation)
Eif4ebp1 -| Eif4e2/Eif4e1b/Eif4e
Ins -> Insr
Igf1 -> Igf1r
Igf1r -> Hras group (Hras, Kras, Nras, 100771078 [KRAS], 113837633 [KRAS], 113837935 [KRAS], 113837956 [KRAS], 113837960 [KRAS], 113838098 [KRAS], 113838146 [KRAS], 113838228 [KRAS], 113838326 [KRAS], 113838417 [KRAS], 113838488 [KRAS], 113838583 [KRAS], 113838653 [KRAS], 113838676 [KRAS], 113838679 [KRAS], 113838692 [KRAS], 113838722 [KRAS], 113838746 [KRAS], 113838796 [KRAS], 113838818 [KRAS], 113838871 [KRAS], 113838872 [KRAS], 113838876 [KRAS], 113838892 [KRAS], 113838898 [KRAS], 113838914 [KRAS], 113838921 [KRAS], 113838942 [KRAS], 113838943 [KRAS], 113839007 [KRAS], 113839011 [KRAS], 113839127 [KRAS], 118239746 [KRAS], 118239767 [KRAS], 118239768 [KRAS], 118239770 [KRAS], 118239801 [KRAS], 118239825 [KRAS])
Hras group -> Pik3ca group
Kl -| Igf1r
Sirolimus -> Mtor/Rptor/Akt1s1
Adipoq -> Adipor1/Adipor2
Adipor1/Adipor2 -> Appl1
Appl1 -> Calcium cation
Calcium cation -> Camkk2
Camkk2 -> Prkaa2 group (Prkaa2, Prkaa1, Prkab1, Prkab2, Prkag2, Prkag1, Prkag3); Camk4 (phosphorylation)
Prkaa2 group -> the complex of Tsc2 + Tsc1 (phosphorylation)
Prkaa2 group -> NAD+
Prkaa2 group -| Mtor/Rptor/Akt1s1
Prkaa2 group -> Foxo1/Foxo3
NAD+ -> Sirt1
Sirt1 -> Ppargc1a; Foxo1/Foxo3
Sirt1 -| Bax; Tp53; Nfkb1/Rela; Pparg
Camk4 => Ppargc1a (indirect effect)
Metformin -> Prkaa2 group (indirect effect)
Metformin -| Mtor/Rptor/Akt1s1 (indirect effect)
AMP -> Stk11 (indirect effect)
Stk11 -> Prkaa2 group (phosphorylation)
Tp53 => Sesn3/Sesn1/Sesn2
Sesn3/Sesn1/Sesn2 -> Prkaa2 group
Resveratrol -> Sirt1 (indirect effect)

## Genes
Pik3ca (100689251): phosphatidylinositol 4,5-bisphosphate 3-kinase catalytic subunit alpha isoform isoform X1 [K00922; EC 2.7.1.153]
Pik3cb (100689252): phosphatidylinositol 4,5-bisphosphate 3-kinase catalytic subunit beta isoform isoform X2 [K00922; EC 2.7.1.153]
Pik3cd (100769225): phosphatidylinositol 4,5-bisphosphate 3-kinase catalytic subunit delta isoform isoform X2 [K00922; EC 2.7.1.153]
Bax (100689032): apoptosis regulator BAX [K02159]
Nfkb1 (100770607): nuclear factor NF-kappa-B p105 subunit isoform X3 [K02580]
Pik3r1 (100750761): phosphatidylinositol 3-kinase regulatory subunit alpha isoform X1 [K02649]
Pik3r2 (100771181): phosphatidylinositol 3-kinase regulatory subunit beta isoform X2 [K02649]
100774067: phosphatidylinositol 3-kinase regulatory subunit gamma isoform X1 [K02649]
Hras (100773737): GTPase HRas isoform X2 [K02833]
Eif4e2 (100764716): eukaryotic translation initiation factor 4E type 2 isoform X2 [K03259]
Eif4e1b (100766778): eukaryotic translation initiation factor 4E type 1B [K03259]
Eif4e (100773768): eukaryotic translation initiation factor 4E isoform X3 [K03259]
Cat (100773774): catalase isoform X1 [K03781; EC 1.11.1.6]
Prkacb (100767097): cAMP-dependent protein kinase catalytic subunit beta isoform X2 [K04345; EC 2.7.11.11]
Prkaca (100768997): cAMP-dependent protein kinase catalytic subunit alpha isoform X2 [K04345; EC 2.7.11.11]
Atf4 (100689386): cyclic AMP-dependent transcription factor ATF-4 [K04374]
Atf2 (100754663): cyclic AMP-dependent transcription factor ATF-2 isoform X1 [K04450]
Tp53 (100682525): cellular tumor antigen p53 [K04451]
Akt3 (100752454): RAC-gamma serine/threonine-protein kinase [K04456; EC 2.7.11.1]
Akt2 (100768351): RAC-beta serine/threonine-protein kinase isoform X2 [K04456; EC 2.7.11.1]
Akt1 (100769460): RAC-alpha serine/threonine-protein kinase isoform X2 [K04456; EC 2.7.11.1]
Ins (100760716): insulin [K04526]
Insr (100766818): insulin receptor isoform X2 [K04527; EC 2.7.10.1]
Sod2 (100760320): superoxide dismutase [Mn], mitochondrial [K04564; EC 1.15.1.1]
Rps6kb1 (100757513): ribosomal protein S6 kinase beta-1 isoform X1 [K04688; EC 2.7.11.1]
Rps6kb2 (100760227): ribosomal protein S6 kinase beta-2 [K04688; EC 2.7.11.1]
Rela (100763542): transcription factor p65 isoform X4 [K04735]
Igf1r (100768531): insulin-like growth factor 1 receptor isoform X2 [K05087; EC 2.7.10.1]
Igf1 (100751642): insulin-like growth factor I isoform X1 [K05459]
Camk4 (100774010): calcium/calmodulin-dependent protein kinase type IV isoform X2 [K05869; EC 2.7.11.17]
Creb1 (100761582): cyclic AMP-responsive element-binding protein 1 isoform X1 [K05870]
Irs2 (100771848): insulin receptor substrate 2 isoform X2 [K07187]
Prkaa2 (100767909): 5'-AMP-activated protein kinase catalytic subunit alpha-2 isoform X2 [K07198; EC 2.7.11.31]
Prkaa1 (100769574): 5'-AMP-activated protein kinase catalytic subunit alpha-1 isoform X2 [K07198; EC 2.7.11.31]
Prkab1 (100755226): 5'-AMP-activated protein kinase subunit beta-1 isoform X1 [K07199]
Prkab2 (100772359): 5'-AMP-activated protein kinase subunit beta-2 isoform X2 [K07199]
Prkag2 (100758649): 5'-AMP-activated protein kinase subunit gamma-2 isoform X4 [K07200]
Prkag1 (100765754): 5'-AMP-activated protein kinase subunit gamma-1 isoform X1 [K07200]
Prkag3 (100770459): 5'-AMP-activated protein kinase subunit gamma-3 [K07200]
Foxo1 (100768647): forkhead box protein O1 isoform X2 [K07201]
Ppargc1a (100753651): peroxisome proliferator-activated receptor gamma coactivator 1-alpha isoform X1 [K07202]
Mtor (100755421): serine/threonine-protein kinase mTOR [K07203; EC 2.7.11.1]
Rptor (100761529): regulatory-associated protein of mTOR isoform X1 [K07204]
Eif4ebp1 (100769654): eukaryotic translation initiation factor 4E-binding protein 1 [K07205]
Tsc1 (100767621): hamartin isoform X1 [K07206]
Tsc2 (100755849): tuberin isoform X1 [K07207]
Rheb (100768233): GTP-binding protein Rheb isoform X2 [K07208]
Adipoq (100763032): adiponectin [K07296]
Adipor1 (100752505): adiponectin receptor protein 1 [K07297]
Adipor2 (100752717): adiponectin receptor protein 2 isoform X1 [K07297]
Stk11 (100765813): serine/threonine-protein kinase STK11 isoform X4 [K07298; EC 2.7.11.1]
Camkk2 (100765904): calcium/calmodulin-dependent protein kinase kinase 2 isoform X1 [K07359; EC 2.7.11.17]
Kras (100763178): GTPase KRas isoform X4 [K07827]
100771078: Unknown GTPase KRas-like isoform X2 [K07827]
113837633: Unknown GTPase KRas-like isoform X1 [K07827]
113837935: Unknown GTPase KRas-like isoform X2 [K07827]
113837956: Unknown GTPase KRas-like [K07827]
113837960: Unknown GTPase KRas-like [K07827]
113838098: Unknown GTPase KRas-like [K07827]
113838146: Unknown GTPase KRas-like isoform X1 [K07827]
113838228: Unknown GTPase KRas-like isoform X1 [K07827]
113838326: Unknown GTPase KRas-like [K07827]
113838417: Unknown GTPase KRas-like isoform X1 [K07827]
113838488: Unknown GTPase KRas-like [K07827]
113838583: Unknown GTPase KRas-like isoform X1 [K07827]
113838653: Unknown GTPase KRas-like isoform X2 [K07827]
113838676: Unknown GTPase KRas-like [K07827]
113838679: Unknown GTPase KRas-like isoform X1 [K07827]
113838692: Unknown GTPase KRas-like [K07827]
113838722: Unknown GTPase KRas-like isoform X1 [K07827]
113838746: Unknown GTPase KRas-like [K07827]
113838796: Unknown GTPase KRas-like isoform X1 [K07827]
113838818: Unknown GTPase KRas-like [K07827]
113838871: Unknown GTPase KRas-like [K07827]
113838872: Unknown GTPase KRas-like [K07827]
113838876: Unknown GTPase KRas-like [K07827]
113838892: Unknown GTPase KRas-like [K07827]
113838898: Unknown GTPase KRas-like [K07827]
113838914: Unknown GTPase KRas-like [K07827]
113838921: Unknown GTPase KRas-like [K07827]
113838942: Unknown GTPase KRas-like isoform X1 [K07827]
113838943: Unknown GTPase KRas-like isoform X1 [K07827]
113839007: Unknown GTPase HRas-like isoform X1 [K07827]
113839011: Unknown GTPase KRas-like [K07827]
113839127: Unknown GTPase KRas-like [K07827]
118239746: Unknown GTPase KRas-like isoform X1 [K07827]
118239767: Unknown GTPase KRas-like isoform X1 [K07827]
118239768: Unknown GTPase KRas-like [K07827]
118239770: Unknown GTPase KRas-like [K07827]
118239801: Unknown GTPase KRas-like [K07827]
118239825: Unknown GTPase KRas-like isoform X1 [K07827]
Nras (100757614): GTPase NRas [K07828]
Adcy1 (100764561): adenylate cyclase type 1 [K08041; EC 4.6.1.1]
Adcy2 (100773811): adenylate cyclase type 2 isoform X2 [K08042; EC 4.6.1.1]
Adcy3 (100770498): adenylate cyclase type 3 [K08043; EC 4.6.1.1]
Adcy4 (100768998): adenylate cyclase type 4 [K08044; EC 4.6.1.1]
Adcy5 (100765958): LOW QUALITY PROTEIN: adenylate cyclase type 5 isoform X2 [K08045; EC 4.6.1.1]
Adcy6 (100768368): adenylate cyclase type 6 isoform X1 [K08046; EC 4.6.1.1]
Adcy7 (100756132): adenylate cyclase type 7 isoform X1 [K08047; EC 4.6.1.1]
113837458: adenylate cyclase type 8 isoform X1 [K08048; EC 4.6.1.1]
Adcy9 (100751372): adenylate cyclase type 9 isoform X1 [K08049; EC 4.6.1.1]
Atg13 (100753698): autophagy-related protein 13 isoform X1 [K08331]
Atg5 (100759159): autophagy protein 5 isoform X2 [K08339]
Pparg (100689245): peroxisome proliferator-activated receptor gamma [K08530]
Appl1 (100751324): DCC-interacting protein 13-alpha isoform X2 [K08733]
Creb5 (100764159): cyclic AMP-responsive element-binding protein 5 [K09047]
Creb3l1 (100762192): cyclic AMP-responsive element-binding protein 3-like protein 1 isoform X2 [K09048]
Creb3l4 (100766300): cyclic AMP-responsive element-binding protein 3-like protein 4 isoform X1 [K09048]
Creb3l2 (100771872): cyclic AMP-responsive element-binding protein 3-like protein 2 isoform X2 [K09048]
Creb3 (100772940): cyclic AMP-responsive element-binding protein 3 [K09048]
Creb3l3 (100774488): cyclic AMP-responsive element-binding protein 3-like protein 3 isoform X1 [K09048]
Atf6b (100767112): cyclic AMP-dependent transcription factor ATF-6 beta isoform X2 [K09049]
Foxo3 (100770315): forkhead box protein O3 [K09408]
Sesn3 (100764047): sestrin-3 isoform X2 [K10141]
Sesn1 (100770597): sestrin-1 isoform X2 [K10141]
Sirt1 (100763298): LOW QUALITY PROTEIN: NAD-dependent protein deacetylase sirtuin-1 isoform X2 [K11411; EC 2.3.1.286]
Ehmt1 (100754544): histone-lysine N-methyltransferase EHMT1 isoform X10 [K11420; EC 2.1.1.355]
Ehmt2 (100769417): LOW QUALITY PROTEIN: histone-lysine N-methyltransferase EHMT2 isoform X2 [K11420; EC 2.1.1.355]
Kl (100758189): klotho isoform X2 [K14756; EC 3.2.1.31]
Irs1 (100755710): insulin receptor substrate 1 [K16172]
Akt1s1 (100768286): proline-rich AKT1 substrate 1 isoform X1 [K16184]
100751390: insulin receptor substrate 1 [K17445]
100773159: insulin receptor substrate 4 isoform X2 [K17446]
Rb1cc1 (100763340): RB1-inducible coiled-coil protein 1 isoform X1 [K17589]
Atg101 (100763923): autophagy-related protein 101 [K19730]
Sesn2 (100771178): sestrin-2 isoform X1 [K20394]
Ulk1 (100772932): serine/threonine-protein kinase ULK1 isoform X2 [K21357; EC 2.7.11.1]
